Bacterial chemotaxis - Polaribacter litorisediminis
KEGG pathway plit02030
Organism: Polaribacter litorisediminis (Prokaryotes > Bacteria > Bacteroidota > Polaribacter)
Derived from the reference map by orthology, which does not show that the pathway is active here.
Class: Cellular Processes > Cell motility

Genes
* K8354_14580: PAS domain S-box protein [K13924; EC 2.1.1.80, 3.1.1.61]
* K8354_14600: PAS domain S-box protein [K13924; EC 2.1.1.80, 3.1.1.61]
